Organism: Malus domestica. PlantSEED functional roles with their genes and reactions; genes were assigned by protein similarity to curated Arabidopsis enzymes.

Carbamoyl-phosphate synthase large chain (EC 6.3.5.5)
  genes: MDP0000300669, MDP0000248462, MDP0000238223
  H2O + 2 ATP + L-Glutamine + H2CO3 <=> 2 ADP + Phosphate + L-Glutamate + 2 H+ + Carbamoylphosphate
Carbamoyl-phosphate synthase small chain (EC 6.3.5.5)
  genes: MDP0000253620, MDP0000121129, MDP0000280382, MDP0000146850
  H2O + 2 ATP + L-Glutamine + H2CO3 <=> 2 ADP + Phosphate + L-Glutamate + 2 H+ + Carbamoylphosphate
N-acetylglutamate synthase (EC 2.3.1.1)
  genes: MDP0000219251, MDP0000873379, MDP0000576955, MDP0000234809, MDP0000567665
  Acetyl-CoA + L-Glutamate <=> CoA + H+ + N-Acetyl-L-glutamate
Acetylglutamate kinase (EC 2.7.2.8)
  genes: MDP0000449662, MDP0000574023, MDP0000210492, MDP0000346933
  ATP + N-Acetyl-L-glutamate <=> ADP + n-acetylglutamyl-phosphate
N-acetyl-gamma-glutamyl-phosphate reductase (EC 1.2.1.38)
  genes: MDP0000128021, MDP0000249096, MDP0000896541
  NADP + Phosphate + 2-Acetamido-5-oxopentanoate <=> NADPH + H+ + n-acetylglutamyl-phosphate
Acetylornithine deacetylase (EC 3.5.1.16)
  genes: MDP0000418633, MDP0000314211, MDP0000198874, MDP0000276807, MDP0000272906, MDP0000923811, MDP0000177466
  H2O + N-Acetylornithine <=> Acetate + Ornithine
Ornithine carbamoyltransferase (EC 2.1.3.3)
  genes: MDP0000290884
  Ornithine + Carbamoylphosphate <=> Phosphate + H+ + Citrulline
Argininosuccinate synthase (EC 6.3.4.5)
  genes: MDP0000239467, MDP0000196436, MDP0000887858, MDP0000390993
  ATP + L-Aspartate + Citrulline <=> PPi + AMP + H+ + L-Argininosuccinate
Argininosuccinate lyase (EC 4.3.2.1)
  genes: MDP0000374390, MDP0000504734
  L-Argininosuccinate <=> L-Arginine + Fumarate
Arginase (EC 3.5.3.1)
  genes: MDP0000571928, MDP0000692039, MDP0000229768, MDP0000120547, MDP0000266857, MDP0000257497, MDP0000192597, MDP0000148515, MDP0000301472, MDP0000214797, MDP0000311808, MDP0000183676, MDP0000511083, MDP0000656987, MDP0000225569, MDP0000203312, MDP0000927700, MDP0000137508, MDP0000195053, MDP0000165646, MDP0000212144, MDP0000205684, MDP0000213674
  H2O + L-Arginine => Ornithine + Urea
Urease (EC 3.5.1.5)
  genes: MDP0000574007, MDP0000419935, MDP0000574008, MDP0000215389, MDP0000371020
  H2O + 2 H+ + Urea => CO2 + 2 NH3
Acetylornithine aminotransferase (EC 2.6.1.11)
  genes: MDP0000836141, MDP0000250039, MDP0000290357, MDP0000137878
  2-Oxoglutarate + N-Acetylornithine <=> L-Glutamate + 2-Acetamido-5-oxopentanoate
Glutamate N-acetyltransferase (EC 2.3.1.35)
  genes: MDP0000219251, MDP0000873379
  L-Glutamate + N-Acetylornithine <=> Ornithine + N-Acetyl-L-glutamate

PlantSEED subsystem: Arginine metabolism and urea cycle.
Class: Amino acids
MetaCyc pathways covered: L-arginine biosynthesis II (acetyl cycle); L-ornithine biosynthesis I; nitric oxide biosynthesis II (mammals); urea degradation II